Glycerol degradation via glycerol kinase pathway in Capronia coronata CBS 617.96

Class: Polyol metabolism. Proteins placed by automatic annotation (unreviewed entries).

Other members. Genes: A1O1_07928 (W9XNU0), A1O1_03880 (W9YNG1), A1O1_02404 (W9YXL4)
